A KEGG organism pathway
Organism: Mariniplasma anaerobium (Prokaryotes > Bacteria > Mycoplasmatota > Mariniplasma)
Projected from a reference pathway through KEGG orthologs, so not all of it need apply to this organism.

Reaction sequence 1
1. Pyruvate + Thiamin diphosphate => 2-(alpha-Hydroxyethyl)thiamine diphosphate. Pyruvate + Thiamin diphosphate <=> 2-(alpha-Hydroxyethyl)thiamine diphosphate + CO2 (R00014, EC 1.2.4.1). Catalysed by pyruvate dehydrogenase E1 component subunit alpha: pdhA (MPAN_016500); pyruvate dehydrogenase E1 component subunit beta: MPAN_016490.
2. 2-(alpha-Hydroxyethyl)thiamine diphosphate + Enzyme N6-(lipoyl)lysine <=> [Dihydrolipoyllysine-residue acetyltransferase] S-acetyldihydrolipoyllysine + Thiamin diphosphate (R03270, EC 1.2.4.1). Catalysed by pyruvate dehydrogenase E1 component subunit alpha: pdhA; pyruvate dehydrogenase E1 component subunit beta: MPAN_016490.
3. [Dihydrolipoyllysine-residue acetyltransferase] S-acetyldihydrolipoyllysine => Acetyl-CoA + Enzyme N6-(dihydrolipoyl)lysine. Acetyl-CoA + Enzyme N6-(dihydrolipoyl)lysine <=> CoA + [Dihydrolipoyllysine-residue acetyltransferase] S-acetyldihydrolipoyllysine (R02569, EC 2.3.1.12). Catalysed by pyruvate dehydrogenase E2 component (dihydrolipoyllysine-residue acetyltransferase): pdhC (MPAN_016480).
Alternative to steps 1-3: Pyruvate => Acetyl-CoA. Pyruvate + CoA + NAD+ <=> Acetyl-CoA + CO2 + NADH + H+ (R00209, EC 1.2.1.104). Catalysed by pyruvate dehydrogenase E1 component subunit alpha: pdhA; pyruvate dehydrogenase E1 component subunit beta: MPAN_016490; dihydrolipoyl dehydrogenase: MPAN_016470; pyruvate dehydrogenase E2 component (dihydrolipoyllysine-residue acetyltransferase): pdhC. Alternatively: 2 Reduced ferredoxin + Acetyl-CoA + CO2 + 2 H+ <=> 2 Oxidized ferredoxin + Pyruvate + CoA (R01196, EC 1.2.7.1). Catalysed by pyruvate-ferredoxin/flavodoxin oxidoreductase: MPAN_014820. Alternatively: Pyruvate + CoA + Oxidized flavodoxin <=> Acetyl-CoA + CO2 + Reduced flavodoxin (R10866, EC 1.2.8.1). Catalysed by pyruvate-ferredoxin/flavodoxin oxidoreductase: MPAN_014820.
4. Enzyme N6-(dihydrolipoyl)lysine <=> Enzyme N6-(lipoyl)lysine. Enzyme N6-(dihydrolipoyl)lysine + NAD+ <=> Enzyme N6-(lipoyl)lysine + NADH + H+ (R07618, EC 1.8.1.4). Catalysed by dihydrolipoyl dehydrogenase: MPAN_016470.

Reaction sequence 2
1. Glycine + Lipoylprotein <=> [Protein]-S8-aminomethyldihydrolipoyllysine + CO2 (R03425, EC 1.4.4.2). Catalysed by glycine cleavage system P protein (glycine dehydrogenase) subunit 1: MPAN_005040; glycine cleavage system P protein (glycine dehydrogenase) subunit 2: gcvP' (MPAN_005030).
2. [Protein]-S8-aminomethyldihydrolipoyllysine + Tetrahydrofolate <=> Dihydrolipoylprotein + 5,10-Methylenetetrahydrofolate + Ammonia (R04125, EC 2.1.2.10). Catalysed by glycine cleavage system T protein (aminomethyltransferase): gcvT (MPAN_005060).
3. Dihydrolipoylprotein <=> Lipoylprotein. Dihydrolipoylprotein + NAD+ <=> Lipoylprotein + NADH + H+ (R03815, EC 1.8.1.4). Catalysed by dihydrolipoyl dehydrogenase: MPAN_016470.
4. From the substrate of step 2: Glycine + Tetrahydrofolate => Ammonia + 5,10-Methylenetetrahydrofolate. Glycine + Tetrahydrofolate + NAD+ <=> 5,10-Methylenetetrahydrofolate + Ammonia + CO2 + NADH + H+ (R01221, EC 1.4.1.27). Catalysed by glycine cleavage system P protein (glycine dehydrogenase) subunit 1: MPAN_005040; glycine cleavage system P protein (glycine dehydrogenase) subunit 2: gcvP'; dihydrolipoyl dehydrogenase: MPAN_016470; glycine cleavage system T protein (aminomethyltransferase): gcvT; glycine cleavage system H protein: gcvH (MPAN_005050).

Further reactions
(R)-Lipoate => Lipoyl-AMP. ATP + (R)-Lipoate <=> Diphosphate + Lipoyl-AMP (R07770, EC 6.3.1.20). Catalysed by lipoate---protein ligase: MPAN_007210.
Octanoic acid => [Lipoyl-carrier protein E2]-N6-octanoyl-L-lysine. ATP + Octanoic acid + Lipoyl-carrier protein E2 <=> [Lipoyl-carrier protein E2]-N6-octanoyl-L-lysine + AMP + Diphosphate (R12429, EC 6.3.1.20). Catalysed by lipoate---protein ligase: MPAN_007210.
(R)-Lipoate => Lipoylprotein. ATP + (R)-Lipoate + Glycine cleavage system H <=> Lipoylprotein + AMP + Diphosphate (R12433, EC 6.3.1.20). Catalysed by lipoate---protein ligase: MPAN_007210.
Dihydrolipoate => Dihydrolipoyl-AMP. ATP + Dihydrolipoate <=> Dihydrolipoyl-AMP + Diphosphate (R12434). Catalysed by lipoate---protein ligase: MPAN_007210.
(R)-Lipoate => Enzyme N6-(lipoyl)lysine. ATP + (R)-Lipoate + Lipoyl-carrier protein E2 <=> Enzyme N6-(lipoyl)lysine + AMP + Diphosphate (R12449, EC 6.3.1.20). Catalysed by lipoate---protein ligase: MPAN_007210.

The pathway described above: Lipoic acid metabolism - Mariniplasma anaerobium
KEGG pathway manr00785
Class: Metabolism > Metabolism of cofactors and vitamins

Modules complete in this genome
Glycine cleavage system (M00621)
Pyruvate oxidation, pyruvate => acetyl-CoA (M00307)
